Glycerophospholipid metabolism - Caballeronia sp. SBC2
KEGG pathway caba00564
Organism: Caballeronia sp. SBC2 (Prokaryotes > Bacteria > Betaproteobacteria > Caballeronia)
Genes are placed on KEGG's reference pathway by orthology. The organism may not use every step.
Class: Metabolism > Lipid metabolism

[Phosphatidylcholine (PC) biosynthesis, PE => PC (module M00091, complete in this genome)]
(1) Phosphatidylethanolamine => Phosphatidyl-N-methylethanolamine. S-Adenosyl-L-methionine + Phosphatidylethanolamine <=> S-Adenosyl-L-homocysteine + Phosphatidyl-N-methylethanolamine (R02056, EC 2.1.1.17). Catalysed by phosphatidylethanolamine/phosphatidyl-N-methylethanolamine N-methyltransferase: olsG (SBC2_62130).
(2) Phosphatidyl-N-methylethanolamine => Phosphatidyl-N-dimethylethanolamine. S-Adenosyl-L-methionine + Phosphatidyl-N-methylethanolamine <=> S-Adenosyl-L-homocysteine + Phosphatidyl-N-dimethylethanolamine (R03424, EC 2.1.1.71). Catalysed by phosphatidylethanolamine/phosphatidyl-N-methylethanolamine N-methyltransferase: olsG.
(3) Phosphatidyl-N-dimethylethanolamine => Phosphatidylcholine. S-Adenosyl-L-methionine + Phosphatidyl-N-dimethylethanolamine <=> S-Adenosyl-L-homocysteine + Phosphatidylcholine (R01320, EC 2.1.1.71). Catalysed by phosphatidylethanolamine/phosphatidyl-N-methylethanolamine N-methyltransferase: olsG.

[Phosphatidylethanolamine (PE) biosynthesis, PA => PS => PE (module M00093, complete in this genome)]
(1) Phosphatidate => CDP-diacylglycerol. CTP + Phosphatidate <=> Diphosphate + CDP-diacylglycerol (R01799, EC 2.7.7.41). Catalysed by phosphatidate cytidylyltransferase: cdsA (SBC2_14550).
(2) CDP-diacylglycerol => Phosphatidylserine. CDP-diacylglycerol + L-Serine <=> CMP + Phosphatidylserine (R01800, EC 2.7.8.8). Catalysed by CDP-diacylglycerol---serine O-phosphatidyltransferase: SBC2_24510.
(3) Phosphatidylserine => Phosphatidylethanolamine. Phosphatidylserine <=> Phosphatidylethanolamine + CO2 (R02055, EC 4.1.1.65). Catalysed by phosphatidylserine decarboxylase: psd (SBC2_24520).

[Further reactions]
* 1,2-Diacyl-sn-glycerol => Phosphatidate. ATP + 1,2-Diacyl-sn-glycerol <=> ADP + Phosphatidate (R02240, EC 2.7.1.107). Catalysed by diacylglycerol kinase (ATP): SBC2_24630.
* Phosphatidylcholine => Choline phosphate + 1,2-Diacyl-sn-glycerol. Phosphatidylcholine + H2O <=> 1,2-Diacyl-sn-glycerol + Choline phosphate (R01312, EC 3.1.4.3). Catalysed by phospholipase C: plcN_1 (SBC2_39140), SBC2_40850, plcC (SBC2_56990), plcN_2 (SBC2_66200), plcN_3 (SBC2_71020), plcN_4 (SBC2_73550).
* sn-Glycero-3-phosphocholine => sn-Glycerol 3-phosphate + Choline. sn-Glycero-3-phosphocholine + H2O <=> Choline + sn-Glycerol 3-phosphate (R01030, EC 3.1.4.46). Catalysed by glycerophosphoryl diester phosphodiesterase: ugpQ (SBC2_32290), SBC2_48280.
* sn-Glycerol 3-phosphate <=> Glycerone phosphate. sn-Glycerol 3-phosphate + NAD+ <=> Glycerone phosphate + NADH + H+ (R00842, EC 1.1.1.94). Catalysed by glycerol-3-phosphate dehydrogenase (NAD(P)+): gpsA (SBC2_02800).
* 1-Acyl-sn-glycerol 3-phosphate => Phosphatidate. Phosphatidate + CoA <=> 1-Acyl-sn-glycerol 3-phosphate + Acyl-CoA (R02241, EC 2.3.1.51). Catalysed by 1-acyl-sn-glycerol-3-phosphate acyltransferase: SBC2_29130, SBC2_58810, SBC2_05540.
* sn-Glycerol 3-phosphate <=> Glycerone phosphate. sn-Glycerol 3-phosphate + NADP+ <=> Glycerone phosphate + NADPH + H+ (R00844, EC 1.1.1.94). Catalysed by glycerol-3-phosphate dehydrogenase (NAD(P)+): gpsA.
* sn-Glycerol 3-phosphate <=> Glycerone phosphate. sn-Glycerol 3-phosphate + FAD <=> Glycerone phosphate + FADH2 (R00848, EC 1.1.5.3). Catalysed by glycerol-3-phosphate dehydrogenase: eryB (SBC2_05710).
* sn-Glycerol 3-phosphate => 1-Acyl-sn-glycerol 3-phosphate. Acyl phosphate + sn-Glycerol 3-phosphate <=> 1-Acyl-sn-glycerol 3-phosphate + Orthophosphate (R12241, EC 2.3.1.275). Catalysed by acyl phosphate:glycerol-3-phosphate acyltransferase: plsY (SBC2_29650).
* Phosphatidylethanolamine => Ethanolamine phosphate + 1,2-Diacyl-sn-glycerol. Phosphatidylethanolamine + H2O <=> 1,2-Diacyl-sn-glycerol + Ethanolamine phosphate (R02052, EC 3.1.4.3). Catalysed by phospholipase C: plcN_1, SBC2_40850, plcC, plcN_2, plcN_3, plcN_4.
* Ethanolamine <=> Acetaldehyde. Ethanolamine <=> Acetaldehyde + Ammonia (R00749, EC 4.3.1.7). Catalysed by ethanolamine ammonia-lyase large subunit: eutB (SBC2_64690); ethanolamine ammonia-lyase small subunit: eutC (SBC2_64700).
* sn-Glycero-3-phosphoethanolamine => Ethanolamine + sn-Glycerol 3-phosphate. sn-Glycero-3-phosphoethanolamine + H2O <=> Ethanolamine + sn-Glycerol 3-phosphate (R01470, EC 3.1.4.46). Catalysed by glycerophosphoryl diester phosphodiesterase: ugpQ, SBC2_48280.
* CDP-diacylglycerol => Phosphatidate. CDP-diacylglycerol + H2O <=> CMP + Phosphatidate (R01797, EC 3.6.1.26). Catalysed by CDP-diacylglycerol pyrophosphatase: cdh (SBC2_67240).
* CDP-diacylglycerol => Phosphatidylglycerophosphate. CDP-diacylglycerol + sn-Glycerol 3-phosphate <=> CMP + Phosphatidylglycerophosphate (R01801, EC 2.7.8.5). Catalysed by CDP-diacylglycerol---glycerol-3-phosphate 3-phosphatidyltransferase: pgsA (SBC2_25710).
* Phosphatidylglycerophosphate => Phosphatidylglycerol. Phosphatidylglycerophosphate + H2O <=> Phosphatidylglycerol + Orthophosphate (R02029, EC 3.1.3.27). Catalysed by phosphatidylglycerophosphatase A: pgpA (SBC2_05070).
* Phosphatidylglycerol => 1,2-Diacyl-sn-glycerol + 1,2-Diacyl-sn-glycerol. Phosphatidylglycerol + H2O <=> 1,2-Diacyl-sn-glycerol + sn-Glycerol 3-phosphate (R02027, EC 3.1.4.3). Catalysed by phospholipase C: plcN_1, SBC2_40850, plcC, plcN_2, plcN_3, plcN_4.
* Phosphatidylglycerol => Cardiolipin. 2 Phosphatidylglycerol <=> Cardiolipin + Glycerol (R07390, EC 2.7.8.-). Catalysed by cardiolipin synthase A/B: clsA_2 (SBC2_30790), clsB_2 (SBC2_45820), clsB_1 (SBC2_03840), clsA_1 (SBC2_14350).
* Phosphatidylglycerol => Cardiolipin. Phosphatidylglycerol + Phosphatidylethanolamine <=> Cardiolipin + Ethanolamine (R11062, EC 2.7.8.-). Catalysed by cardiolipin synthase C: clsC (SBC2_26370).

[Other genes on the map]
* menH_6 (SBC2_74110): 2-succinyl-6-hydroxy-2,4-cyclohexadiene-1-carboxylate synthase [K01048; EC 3.1.1.5]

[Compounds on the reference map, across all species]
Acyl-CoA; L-Serine; Acetaldehyde; sn-Glycerol 3-phosphate; Glycerone phosphate; Choline; Phosphatidylcholine; Ethanolamine; CDP-diacylglycerol; CDP-choline; Phosphatidylglycerol; Ethanolamine phosphate; Phosphatidylethanolamine; Phosphatidate; CDP-glycerol; CDP-ethanolamine; Choline phosphate; sn-Glycerol 1-phosphate; 1,2-Diacyl-sn-glycerol; sn-Glycero-3-phosphocholine; 1-Acyl-sn-glycerol 3-phosphate; 1-Phosphatidyl-D-myo-inositol; N-Methylethanolamine phosphate; sn-Glycero-3-phosphoethanolamine; Phosphatidyl-N-methylethanolamine; Acetylcholine; Phosphatidylserine; Acylglycerone phosphate; 1-Acylglycerophosphoinositol; L-Serine-phosphoethanolamine; Phosphatidylglycerophosphate; 2-Acyl-sn-glycerol 3-phosphate; 1-Acyl-sn-glycero-3-phosphocholine; 2-Acyl-sn-glycero-3-phosphocholine; Phosphatidyl-N-dimethylethanolamine; 1-Acyl-sn-glycero-3-phosphoethanolamine; 3-(O-Geranylgeranyl)-sn-glycerol 1-phosphate; 2,3-Bis-(O-geranylgeranyl)-sn-glycerol 1-phosphate; 2-Acyl-sn-glycero-3-phosphoethanolamine; 2-Acyl-sn-glycero-3-phosphoserine; Aminoacyl-phosphatidylglycerol; Cardiolipin; Triethanolamine; Diethanolamine; Phosphodimethylethanolamine; CDP-2,3-bis-(O-geranylgeranyl)-sn-glycerol; 1-Acyl-sn-glycero-3-phosphoserine; 1-Acyl-sn-glycero-3-phosphoglycerol; Monolysocardiolipin; Diacylglycerylhomoserine; Diacylglyceryl-N,N,N-trimethylhomoserine; 2,3-Bis-(O-geranylgeranyl)-sn-glycero-1-phospho-L-serine; 2,3-Bis-(O-phytanyl)-sn-glycerol 1-phosphate; Heptaprenylglyceryl phosphate; Heptaprenylglycerol; Diacetylheptaprenylglycerol

[Modules complete in this genome]
* Phosphatidylcholine (PC) biosynthesis, PE => PC (M00091)
* Phosphatidylethanolamine (PE) biosynthesis, PA => PS => PE (M00093)

[Related pathways]
* Glycolysis / Gluconeogenesis; Glycine, serine and threonine metabolism; Glycerolipid metabolism; Inositol phosphate metabolism; Pyruvate metabolism
